L-proline biosynthesis in Malaciobacter molluscorum LMG 25693

Class: Amino-acid biosynthesis. Proteins placed by automatic annotation (unreviewed entries).

Sub-pathway: L-glutamate 5-semialdehyde from L-glutamate
Step 1 of 2: glutamate 5-kinase (EC 2.7.2.11). Genes: proB (CPU12_07165, A0A2G1DHS6)
  L-glutamate + ATP = L-glutamyl 5-phosphate + ADP [RHEA:14877]
Step 2 of 2: glutamate-5-semialdehyde dehydrogenase (EC 1.2.1.41). Genes: proA (CPU12_10545, A0A2G1DG68)
  L-glutamate 5-semialdehyde + phosphate + NADP(+) = L-glutamyl 5-phosphate + NADPH + H(+) [RHEA:19541]

Sub-pathway: L-proline from L-glutamate 5-semialdehyde
Step 1 of 1: pyrroline-5-carboxylate reductase (EC 1.5.1.2). Genes: proC (CPU12_04560, A0A2G1DJN3)
  L-proline + NADP(+) = (S)-1-pyrroline-5-carboxylate + NADPH + 2 H(+) [RHEA:14109]
  L-proline + NAD(+) = (S)-1-pyrroline-5-carboxylate + NADH + 2 H(+) [RHEA:14105]
